Alanine, aspartate and glutamate metabolism - Uncultured Sphingopyxis sp. UC10
KEGG pathway sphu00250
Organism: Uncultured Sphingopyxis sp. UC10 (Prokaryotes > Bacteria > Alphaproteobacteria > Sphingopyxis)
Genes are placed on KEGG's reference pathway by orthology. The organism may not use every step.
Class: Metabolism > Amino acid metabolism

Reactions:
* Succinate semialdehyde => Succinate. Succinate semialdehyde + NAD+ + H2O <=> Succinate + NADH + H+ (R00713, EC 1.2.1.16). Catalysed by succinate-semialdehyde dehydrogenase / glutarate-semialdehyde dehydrogenase: araE (SPPYR_3326), gabD (SPPYR_1229).
* Succinate semialdehyde => Succinate. Succinate semialdehyde + NADP+ + H2O <=> Succinate + NADPH + H+ (R00714, EC 1.2.1.16, 1.2.1.79). Catalysed by succinate-semialdehyde dehydrogenase / glutarate-semialdehyde dehydrogenase: araE, gabD.
* L-Glutamate <=> Ammonia + 2-Oxoglutarate. L-Glutamate + NAD+ + H2O <=> 2-Oxoglutarate + Ammonia + NADH + H+ (R00243, EC 1.4.1.2). Catalysed by glutamate dehydrogenase: SPPYR_3291.
* L-Glutamate <=> Ammonia + 2-Oxoglutarate. L-Glutamate + NADP+ + H2O <=> 2-Oxoglutarate + Ammonia + NADPH + H+ (R00248, EC 1.4.1.13, 1.4.1.4). Catalysed by glutamate dehydrogenase (NADP+): gdhA (SPPYR_3405); glutamate synthase (NADPH) large chain: gltB (SPPYR_0612); glutamate synthase (NADPH) small chain: gltD (SPPYR_0614).
* L-Glutamine + 2-Oxoglutarate => L-Glutamate. 2 L-Glutamate + NADP+ <=> L-Glutamine + 2-Oxoglutarate + NADPH + H+ (R00114, EC 1.4.1.13). Catalysed by glutamate synthase (NADPH) large chain: gltB; glutamate synthase (NADPH) small chain: gltD.
* L-Glutamate => L-Glutamine. ATP + L-Glutamate + Ammonia <=> ADP + Orthophosphate + L-Glutamine (R00253, EC 6.3.1.2). Catalysed by glutamine synthetase: glnA (SPPYR_0184), SPPYR_1777, SPPYR_1779.
* L-Glutamine => Ammonia + L-Glutamate. L-Glutamine + H2O <=> L-Glutamate + Ammonia (R00256, EC 3.5.1.2, 6.3.5.5). Catalysed by glutaminase: yneH (SPPYR_3783); carbamoyl-phosphate synthase large subunit: carB (SPPYR_3030); carbamoyl-phosphate synthase small subunit: carA (SPPYR_3032); phosphoribosylformylglycinamidine synthase subunit PurQ / glutaminase: purQ (SPPYR_0384).
* L-Glutamine => Carbamoyl phosphate. 2 ATP + L-Glutamine + HCO3- + H2O <=> 2 ADP + Orthophosphate + L-Glutamate + Carbamoyl phosphate (R00575, EC 6.3.5.5). Catalysed by carbamoyl-phosphate synthase large subunit: carB; carbamoyl-phosphate synthase small subunit: carA.
* L-Glutamine => D-Glucosamine 6-phosphate. L-Glutamine + D-Fructose 6-phosphate <=> L-Glutamate + D-Glucosamine 6-phosphate (R00768, EC 2.6.1.16). Catalysed by glutamine---fructose-6-phosphate transaminase (isomerizing): SPPYR_0955, glmS (SPPYR_2114).
* L-Glutamine => 5-Phosphoribosylamine. 5-Phosphoribosylamine + Diphosphate + L-Glutamate <=> L-Glutamine + 5-Phospho-alpha-D-ribose 1-diphosphate + H2O (R01072, EC 2.4.2.14). Catalysed by amidophosphoribosyltransferase: purF (SPPYR_1693).
* (S)-1-Pyrroline-5-carboxylate <=> L-Glutamate. (S)-1-Pyrroline-5-carboxylate + NAD+ + 2 H2O <=> L-Glutamate + NADH + H+ (R00707, EC 1.2.1.88). Catalysed by RHH-type transcriptional regulator, proline utilization regulon repressor / proline dehydrogenase / delta 1-pyrroline-5-carboxylate dehydrogenase: SPPYR_3407.
* (S)-1-Pyrroline-5-carboxylate <=> L-Glutamate. (S)-1-Pyrroline-5-carboxylate + NADP+ + 2 H2O <=> L-Glutamate + NADPH + H+ (R00708, EC 1.2.1.88). Catalysed by RHH-type transcriptional regulator, proline utilization regulon repressor / proline dehydrogenase / delta 1-pyrroline-5-carboxylate dehydrogenase: SPPYR_3407.
* Pyruvate => L-Alanine. L-Alanine + NAD+ + H2O <=> Pyruvate + Ammonia + NADH + H+ (R00396, EC 1.4.1.1). Catalysed by alanine dehydrogenase: ald (SPPYR_0271).
* L-Aspartate <=> Oxaloacetate. L-Aspartate + 2-Oxoglutarate <=> Oxaloacetate + L-Glutamate (R00355, EC 2.6.1.1). Catalysed by aspartate aminotransferase: aatA (SPPYR_0212).
* L-Aspartate => Oxaloacetate. L-Aspartate + H2O + Oxygen <=> Oxaloacetate + Ammonia + Hydrogen peroxide (R00357, EC 1.4.3.16). Catalysed by L-aspartate oxidase: nadB (SPPYR_3926).
* L-Asparagine => L-Aspartate. L-Asparagine + H2O <=> L-Aspartate + Ammonia (R00485, EC 3.5.1.1). Catalysed by L-asparaginase: SPPYR_2309.
* L-Aspartate <=> D-Aspartate (R00491, EC 5.1.1.13). Catalysed by aspartate racemase: SPPYR_2130.
* L-Aspartate <=> L-Asparagine. ATP + L-Aspartate + L-Glutamine + H2O <=> AMP + Diphosphate + L-Asparagine + L-Glutamate (R00578, EC 6.3.5.4). Catalysed by asparagine synthase (glutamine-hydrolysing): SPPYR_1469, SPPYR_0659, SPPYR_0876, SPPYR_1618.
* L-Aspartate => N6-(1,2-Dicarboxyethyl)-AMP. GTP + IMP + L-Aspartate <=> GDP + Orthophosphate + N6-(1,2-Dicarboxyethyl)-AMP (R01135, EC 6.3.4.4). Catalysed by adenylosuccinate synthase: purA (SPPYR_2634).
* N6-(1,2-Dicarboxyethyl)-AMP => Fumarate. N6-(1,2-Dicarboxyethyl)-AMP <=> Fumarate + AMP (R01083, EC 4.3.2.2). Catalysed by adenylosuccinate lyase: purB (SPPYR_1963).
* L-Aspartate => N-Carbamoyl-L-aspartate. Carbamoyl phosphate + L-Aspartate <=> Orthophosphate + N-Carbamoyl-L-aspartate (R01397, EC 2.1.3.2). Catalysed by aspartate carbamoyltransferase catalytic subunit: pyrB (SPPYR_1132).
* L-Aspartate => N-(L-Arginino)succinate. ATP + L-Citrulline + L-Aspartate <=> AMP + Diphosphate + N-(L-Arginino)succinate (R01954, EC 6.3.4.5). Catalysed by argininosuccinate synthase: argG (SPPYR_2653).
* N-(L-Arginino)succinate => Fumarate. N-(L-Arginino)succinate <=> Fumarate + L-Arginine (R01086, EC 4.3.2.1). Catalysed by argininosuccinate lyase: argH (SPPYR_0374).
